L-serine biosynthesis in Ascidiaceihabitans donghaensis

Class: Amino-acid biosynthesis. Proteins placed by automatic annotation (unreviewed entries).

Sub-pathway: L-serine from 3-phospho-D-glycerate
Step 1 of 3: phosphoglycerate dehydrogenase (EC 1.1.1.95). Genes: serA (ASD8599_00028, A0A2R8B8B8)
  (2R)-3-phosphoglycerate + NAD(+) = 3-phosphooxypyruvate + NADH + H(+) [RHEA:12641]
Step 2 of 3: phosphoserine transaminase (EC 2.6.1.52). Genes: serC (ASD8599_00029, A0A2R8B8D4)
  O-phospho-L-serine + 2-oxoglutarate = 3-phosphooxypyruvate + L-glutamate [RHEA:14329]
Step 3 of 3: phosphoserine phosphatase (EC 3.1.3.3). Genes: serB (ASD8599_00031, A0A2R8B8C0)
  O-phospho-D-serine + H2O = D-serine + phosphate [RHEA:24873]
  O-phospho-L-serine + H2O = L-serine + phosphate [RHEA:21208]
